Organism: Nocardia cerradoensis. Proteins placed by automatic annotation (unreviewed entries).

Sub-pathway: sulfite from sulfate
Step 1 of 3: sulfate adenylyltransferase (EC 2.7.7.4); adenylyl-sulfate kinase (EC 2.7.1.25). Genes: cysNC_2 (B7C42_03633, A0A231H5I8)
  sulfate + ATP + H(+) = adenosine 5'-phosphosulfate + diphosphate [RHEA:18133]
  adenosine 5'-phosphosulfate + ATP = 3'-phosphoadenylyl sulfate + ADP + H(+) [RHEA:24152]

Pathway: hydrogen sulfide biosynthesis (sulfur metabolism) in Nocardia cerradoensis.
